MapMan bin: Protein translocation > chloroplast > inner envelope TIC translocation system > AAA-ATPase motor complex > regulatory component YCF2
Species: Dioscorea dumetorum
Database: MapMan bin assignment (PLAZA 5.0)
Identifier: 23.1.3.4.2
Parent bin: Protein translocation > chloroplast > inner envelope TIC translocation system > AAA-ATPase motor complex

Genes assigned to this bin (16):
DDU125G0008, DDU125G0032, DDU125G0023, DDU643G0113, DDU643G0020, DDU581G0028, DDU747G0007, DDU581G0024, DDU197G0012, DDU125G0004, DDU524G0310, DDU688G0014, DDU688G0006, DDU125G0009, DDU643G0124, DDU747G0017
